L-lysine degradation via saccharopine pathway in Acinetobacter vivianii

Class: Amino-acid degradation. Proteins placed by automatic annotation (unreviewed entries).

Sub-pathway: glutaryl-CoA from L-lysine
Step 6 of 6: dihydrolipoyllysine-residue succinyltransferase (EC 2.3.1.61). Genes: F892_02865 (N9PYU8)
  N(6)-[(R)-dihydrolipoyl]-L-lysyl-[protein] + succinyl-CoA = N(6)-[(R)-S(8)-succinyldihydrolipoyl]-L-lysyl-[protein] + CoA [RHEA:15213]
